L-phenylalanine degradation in Triticum aestivum

Class: Amino-acid degradation. Proteins placed by automatic annotation (unreviewed entries).

Sub-pathway: acetoacetate and fumarate from L-phenylalanine
Step 4 of 6: homogentisate 1,2-dioxygenase (EC 1.13.11.5). Genes: LOC123088644 (A0A3B6I6Q4), LOC123151102 (A0A3B6RA01), LOC123164099 (A0A3B6T780)
  homogentisate + O2 = 4-maleylacetoacetate + H(+) [RHEA:15449]
Step 6 of 6: fumarylacetoacetase (EC 3.7.1.2). Genes: LOC123132585 (A0A3B6NP66), LOC123136727 (A0A3B6PK79), LOC123144206 (A0A3B6QF50)
  4-fumarylacetoacetate + H2O = acetoacetate + fumarate + H(+) [RHEA:10244]
